Benzoate degradation - Bacillus thuringiensis serovar konkukian 97-27
KEGG pathway btk00362
Organism: Bacillus thuringiensis serovar konkukian 97-27 (Prokaryotes > Bacteria > Bacilli > Bacillus)
Derived from the reference map by orthology, which does not show that the pathway is active here.
Class: Metabolism > Xenobiotics biodegradation and metabolism

[Reactions]
  Catechol => 2-Hydroxymuconate semialdehyde. Catechol + Oxygen <=> 2-Hydroxymuconate semialdehyde (R00816, EC 1.13.11.2). Catalysed by catechol 2,3-dioxygenase: BT9727_3290, BT9727_4093.
  2-Hydroxymuconate <=> gamma-Oxalocrotonate (R03966, EC 5.3.2.6). Catalysed by 4-oxalocrotonate tautomerase: BT9727_5057.
  3-Oxoadipyl-CoA => Succinyl-CoA + Acetyl-CoA. Succinyl-CoA + Acetyl-CoA <=> CoA + 3-Oxoadipyl-CoA (R00829, EC 2.3.1.16). Catalysed by acetyl-CoA acyltransferase: acaB (BT9727_4718).
  3-Hydroxypimeloyl-CoA => 3-Oxopimeloyl-CoA. 3-Hydroxypimeloyl-CoA + NAD+ <=> 3-Oxopimeloyl-CoA + NADH + H+ (R05305, EC 1.1.1.35). Catalysed by 3-hydroxyacyl-CoA dehydrogenase: fadB (BT9727_4719).
  3-Oxopimeloyl-CoA => Glutaryl-CoA. 3-Oxopimeloyl-CoA + CoA <=> Glutaryl-CoA + Acetyl-CoA (R05586, EC 2.3.1.16). Catalysed by acetyl-CoA acyltransferase: acaB.
  Crotonoyl-CoA => (S)-3-Hydroxybutanoyl-CoA. (S)-3-Hydroxybutanoyl-CoA <=> Crotonoyl-CoA + H2O (R03026, EC 4.2.1.17). Catalysed by enoyl-CoA hydratase: phaB (BT9727_4259).
  (S)-3-Hydroxybutanoyl-CoA => Acetoacetyl-CoA. (S)-3-Hydroxybutanoyl-CoA + NADP+ <=> Acetoacetyl-CoA + NADPH + H+ (R01976, EC 1.1.1.157). Catalysed by 3-hydroxybutyryl-CoA dehydrogenase: hbd (BT9727_5027).
  Acetoacetyl-CoA => Acetyl-CoA. 2 Acetyl-CoA <=> CoA + Acetoacetyl-CoA (R00238, EC 2.3.1.16, 2.3.1.9). Catalysed by acetyl-CoA C-acetyltransferase: mmgA (BT9727_3379), thl (BT9727_3765), atoB (BT9727_5028); acetyl-CoA acyltransferase: acaB.
  3-Sulfocatechol => 2-Hydroxymuconate. 3-Sulfocatechol + Oxygen + H2O <=> 2-Hydroxymuconate + Sulfite (R07795, EC 1.13.11.2). Catalysed by catechol 2,3-dioxygenase: BT9727_3290, BT9727_4093.
